Organism: Bifidobacterium leontopitheci. Proteins placed by automatic annotation (unreviewed entries).

Sub-pathway: N(2)-acetyl-L-ornithine from L-glutamate
Step 1 of 4: amino-acid N-acetyltransferase (EC 2.3.1.1); glutamate N-acetyltransferase (EC 2.3.1.35). Genes: argJ (F7D09_0478, A0A6I1GJN0)
  L-glutamate + acetyl-CoA = N-acetyl-L-glutamate + CoA + H(+) [RHEA:24292]
  N(2)-acetyl-L-ornithine + L-glutamate = N-acetyl-L-glutamate + L-ornithine [RHEA:15349]
Step 2 of 4: acetylglutamate kinase (EC 2.7.2.8). Genes: argB (F7D09_0479, A0A6I1GGX7)
  N-acetyl-L-glutamate + ATP = N-acetyl-L-glutamyl 5-phosphate + ADP [RHEA:14629]
Step 3 of 4: N-acetyl-gamma-glutamyl-phosphate reductase (EC 1.2.1.38). Genes: argC (F7D09_0477, A0A6I1GWU9)
  N-acetyl-L-glutamate 5-semialdehyde + phosphate + NADP(+) = N-acetyl-L-glutamyl 5-phosphate + NADPH + H(+) [RHEA:21588]
Step 4 of 4: acetylornithine transaminase (EC 2.6.1.11). Genes: argD (F7D09_0480, A0A6I1GGZ5)
  N(2)-acetyl-L-ornithine + 2-oxoglutarate = N-acetyl-L-glutamate 5-semialdehyde + L-glutamate [RHEA:18049]

Sub-pathway: carbamoyl phosphate from bicarbonate
Step 1 of 1: carbamoyl-phosphate synthase (glutamine-hydrolyzing) (EC 6.3.5.5). Genes: carA (F7D09_0336, A0A6I1GHN8)
  hydrogencarbonate + L-glutamine + 2 ATP + H2O = carbamoyl phosphate + L-glutamate + 2 ADP + phosphate + 2 H(+) [RHEA:18633]
  L-glutamine + H2O = L-glutamate + NH4(+) [RHEA:15889]
Step 1 of 1: carbamoyl-phosphate synthase (glutamine-hydrolyzing) (EC 6.3.5.5); carbamoyl-phosphate synthase (ammonia) (EC 6.3.4.16). Genes: carB (F7D09_0337, A0A6I1GXJ2)
  hydrogencarbonate + L-glutamine + 2 ATP + H2O = carbamoyl phosphate + L-glutamate + 2 ADP + phosphate + 2 H(+) [RHEA:18633]
  hydrogencarbonate + NH4(+) + 2 ATP = carbamoyl phosphate + 2 ADP + phosphate + 2 H(+) [RHEA:18029]

Sub-pathway: L-arginine from L-ornithine and carbamoyl phosphate
Step 2 of 3: argininosuccinate synthase (EC 6.3.4.5). Genes: argG (F7D09_0483, A0A6I1GNP9)
  L-citrulline + L-aspartate + ATP = 2-(N(omega)-L-arginino)succinate + AMP + diphosphate + H(+) [RHEA:10932]
Step 3 of 3: argininosuccinate lyase (EC 4.3.2.1). Genes: argH (F7D09_0489, A0A6I1GGY8)
  2-(N(omega)-L-arginino)succinate = fumarate + L-arginine [RHEA:24020]

Not placed at a step:
Other members. Genes: argR (F7D09_0482, A0A6I1GN03)

Pathway: L-arginine biosynthesis (amino-acid biosynthesis) in Bifidobacterium leontopitheci.
